Tp5g02730 targets
Thellungiella parvula, PlantRegMap

Method: promoter motif matches that lie in conserved elements or pass the FunTFBS conservation filter

Targets with a functional binding site (FunTFBS) (36):
Tp1g00930, Tp1g04680, Tp1g17720, Tp1g38270, Tp2g16080, Tp2g26500, Tp3g04970, Tp3g09130, Tp3g11340, Tp3g12950, Tp3g19170, Tp3g23010, Tp4g00780, Tp4g11070, Tp4g21250, Tp4g22610, Tp4g25010, Tp5g02250, Tp5g04040, Tp5g04050, Tp5g04910, Tp5g07630, Tp6g00900, Tp6g01350, Tp6g02410,
Tp6g12800, Tp6g24710, Tp6g40160, Tp6g41030, Tp7g00530, Tp7g09010, Tp7g26800, Tp7g27950, Tp7g28890, Tp7g29400, Tp7g30120

Targets with a motif in a conserved element (95):
Tp6g40490, Tp2g00300, Tp4g28950, Tp6g17010, Tp3g01270, Tp4g20300, Tp6g33940, Tp6g37650, Tp1g28360, Tp2g08270, Tp5g29490, Tp5g30460, Tp4g15110, Tp5g34090, Tp3g08630, Tp3g03710, Tp1g03250, Tp7g25690, Tp5g32980, Tp5g33650, Tp2g26210, Tp7g01530, Tp3g06870, Tp4g27760, Tp6g40800,
Tp5g21050, Tp4g20140, Tp4g29060, Tp1g40030, Tp4g27750, Tp7g30200, Tp5g08730, Tp6g33950, Tp3g06910, Tp7g33700, Tp7g26940, Tp1g36630, Tp5g04380, Tp3g02710, Tp4g17690, Tp1g01070, Tp1g41050, Tp4g26240, Tp1g08320, Tp7g20280, Tp6g36160, Tp3g32990, Tp5g22970, Tp4g23870, Tp3g07120,
Tp1g11030, Tp6g25820, Tp3g13620, Tp7g30820, Tp2g15820, Tp4g03750, Tp2g00110, Tp6g18640, Tp3g01320, Tp6g35600, Tp6g37660, Tp6g31750, Tp6g40910, Tp2g13940, Tp7g12310, Tp3g02720, Tp2g16100, Tp3g31690, Tp1g08330, Tp7g16390, Tp5g25060, Tp6g19030, Tp3g24070, Tp1g01710, Tp7g25370,
Tp6g16330, Tp5g21980, Tp4g03110, Tp5g35930, Tp1g14430, Tp7g33790, Tp4g18370, Tp1g01340, Tp6g19600, Tp2g19590, Tp4g23750, Tp1g21920, Tp5g12190, Tp5g31290, Tp5g09920, Tp7g24940, Tp7g07330, Tp1g06980, Tp5g13080, Tp1g17730
